One subsystem of 2650158.4 (emmamglass/ProbioticsAndWomensHealth), a genome-scale metabolic model of Bacteroides luhongzhouii: 6 reactions and 26 genes.
The model file names no subsystems; reactions are grouped by the subsystem or pathway that their identifiers have in BiGG, VMH, KEGG or MetaCyc, so a group may be only a fragment of its pathway.
Identifiers like mche:BB28_13670 are KEGG genes, often of other species, which seem to stand in for this genome's matching genes.

- Selenite + 3 NADPH + 4 H+ ⇌ Selenide + 3 H2O + 3 NADP in the cytosol. Hydrogen selenide:NADP+ oxidoreductase (EC 1.8.1.-, 1.8.1.9), encoded by mche:BB28_13670 or bprs:CK3_07190 or tnr:Thena_0898 or tsm:ASU32_13775 or riv:Riv7116_3851 or mter:4434518_02166 or mgro:FZ046_18450 or mthn:4412656_02447 or goq:ACH46_10195 or bxy:BXY_34500.
- Methylselenic acid + 2 NADPH + 3 H+ ⇌ Methaneselenol + 2 H2O + 2 NADP in the cytosol. methaneselenol:NADP+ oxidoreductase (EC 1.8.1.9), encoded by mche:BB28_13670 or bprs:CK3_07190 or tnr:Thena_0898 or tsm:ASU32_13775 or riv:Riv7116_3851 or mter:4434518_02166 or mgro:FZ046_18450 or mthn:4412656_02447 or goq:ACH46_10195 or bxy:BXY_34500.
- Selenomethionine + H2O ⇌ Methaneselenol + NH3 + 2-Oxobutyrate in the cytosol. Selenomethionine methanethiol-lyase (deaminating) (EC 4.4.1.1, 4.4.1.11), encoded by cbi:CLJ_B0032.
- Selenocystathionine + H2O ⇌ Selenohomocysteine + NH3 + Pyruvate in the cytosol. Selenocystathionine L-homocysteine-lyase (deaminating) (EC 4.4.1.8), encoded by bxy:BXY_43750 or bxy:BXY_32110.
- 5-Methyltetrahydropteroyltri-L-glutamate + Selenohomocysteine ⇌ Tetrahydropteroyltri-L-glutamate + Selenomethionine in the cytosol. 5-methyltetrahydropteroyltri-L-glutamate:L-selenohomocysteine Se-methyltransferase (EC 2.1.1.13, 2.1.1.14), encoded by eel:EUBELI_01383 or daa:AKL17_2636 or bxy:BXY_41870 or dtu:Dtur_0729 or parc:CI960_12965.
- Selenate + ATP ⇌ PPi + Adenylylselenate in the cytosol. ATP:selenate adenylyltransferase (EC 2.7.7.4), encoded by fte:Fluta_3921 or aol:S58_11700 or gxl:H845_1736 or alus:STSP2_00020 or fer:FNB15_04195 or bxy:BXY_16310 or swp:swp_1589 or boa:Bovatus_00262.

Genes: mche:BB28_13670, bprs:CK3_07190, tnr:Thena_0898, tsm:ASU32_13775, riv:Riv7116_3851, mter:4434518_02166, mgro:FZ046_18450, mthn:4412656_02447, goq:ACH46_10195, bxy:BXY_34500, bxy:BXY_43750, bxy:BXY_32110, eel:EUBELI_01383, daa:AKL17_2636, bxy:BXY_41870, dtu:Dtur_0729, parc:CI960_12965, fte:Fluta_3921, aol:S58_11700, gxl:H845_1736, alus:STSP2_00020, fer:FNB15_04195, bxy:BXY_16310, swp:swp_1589, boa:Bovatus_00262, cbi:CLJ_B0032

Subsystem: Selenocompound metabolism